Organism: Wylensekiella montiformis. Proteins placed by automatic annotation (unreviewed entries).

Sub-pathway: FMN from riboflavin (ATP route)
Step 1 of 1: riboflavin kinase (EC 2.7.1.26); FAD synthase (EC 2.7.7.2). Genes: ribF (FYJ78_04190, A0A6I2UT57)
  riboflavin + ATP = FMN + ADP + H(+) [RHEA:14357]
  FMN + ATP + H(+) = FAD + diphosphate [RHEA:17237]

Pathway: FMN biosynthesis (cofactor biosynthesis) in Wylensekiella montiformis.
